MapMan bin: Vesicle trafficking > post-Golgi trafficking > clathrin coated vesicle (CCV) machinery > AP-3 cargo adaptor complex
Species: Chenopodium quinoa
Database: MapMan bin assignment (PLAZA 5.0)
Identifier: 22.3.1.4
Parent bin: Vesicle trafficking > post-Golgi trafficking > clathrin coated vesicle (CCV) machinery
Child terms with annotated genes: Vesicle trafficking > post-Golgi trafficking > clathrin coated vesicle (CCV) machinery > AP-3 cargo adaptor complex > large subunit delta (AP3D) (2); Vesicle trafficking > post-Golgi trafficking > clathrin coated vesicle (CCV) machinery > AP-3 cargo adaptor complex > large subunit beta (AP3B) (2); Vesicle trafficking > post-Golgi trafficking > clathrin coated vesicle (CCV) machinery > AP-3 cargo adaptor complex > medium subunit mu (AP3M) (2); Vesicle trafficking > post-Golgi trafficking > clathrin coated vesicle (CCV) machinery > AP-3 cargo adaptor complex > small subunit sigma (AP3S) (2)

Vesicle trafficking > post-Golgi trafficking > clathrin coated vesicle (CCV) machinery > AP-3 cargo adaptor complex > large subunit delta (AP3D) (2):
- AUR62033807
- AUR62029899

Vesicle trafficking > post-Golgi trafficking > clathrin coated vesicle (CCV) machinery > AP-3 cargo adaptor complex > large subunit beta (AP3B) (2):
AUR62012098, LOC110715322

Vesicle trafficking > post-Golgi trafficking > clathrin coated vesicle (CCV) machinery > AP-3 cargo adaptor complex > medium subunit mu (AP3M) (2):
LOC110701200, LOC110736528

Vesicle trafficking > post-Golgi trafficking > clathrin coated vesicle (CCV) machinery > AP-3 cargo adaptor complex > small subunit sigma (AP3S) (2):
AUR62007568 LOC110682489
